PKD1: predicted functional interactions
Reactome functional interaction network. Organism: Homo sapiens.

- PKD1 has a predicted functional interaction (classifier score) with PKD2 (0.96).